AGORA2 Papillibacter cinnamivorans DSM 12816: Aminosugar metabolism
Organism: Papillibacter cinnamivorans DSM 12816
9 reactions and 13 genes.
Reactions are grouped by the subsystem they have in other AGORA2 strains.

1. Hexosaminidase (AHEXASE3), EC 3.2.1.52
   N,N-diacetylchitobiose + Water ⇌ 2 N-acetyl-D-glucosamine  (cytoplasm)
   Genes: B9A13_RS01955 or B9A13_RS08520

2. Glutamine-Fructose-6-Phosphate Transaminase (GF6PTA), EC 2.6.1.16
   D-Fructose 6-phosphate + L-glutamine → D-Glucosamine 6-phosphate + L-glutamate  (cytoplasm)
   Genes: B9A13_RS12565

3. UDP-N-Acetylglucosamine Diphosphorylase (UAGDP), EC 2.7.7.23
   N-Acetyl-D-glucosamine 1-phosphate + proton + UTP → Diphosphate + UDP-N-acetyl-alpha-D-glucosamine(2-)  (cytoplasm)
   Genes: (B9A13_RS04945 or B9A13_RS04980) and (B9A13_RS04980 or B9A13_RS04945)

4. UDP-N-acetylglucosamine 2-epimerase (UAG2E), EC 5.1.3.14
   UDP-N-acetyl-alpha-D-glucosamine(2-) ⇌ UDP-N-acetyl-D-mannosamine  (cytoplasm)
   Genes: B9A13_RS00680

5. beta-1,4-N-acetylmannosaminyltransferase (UACMAMAT), EC 2.4.1.187
   UDP-N-acetyl-D-mannosamine + Undecaprenyl diphospho N-acetyl-glucosamine ⇌ N-Acetyl-beta-D-mannosaminyl-1,4-N-acetyl-D- glucosaminyldiphosphoundecaprenol + proton + UDP  (cytoplasm)
   Genes: B9A13_RS03830

6. UDP-N-acetyl-D-glucosamine 2-epimerase (Hydrolysis) (UAG2EMA), EC 3.2.1.183, 5.1.3.14, 5.1.3.7
   Water + UDP-N-acetyl-alpha-D-glucosamine(2-) ⇌ N-acetyl-D-mannosamine + proton + UDP  (cytoplasm)
   Genes: B9A13_RS00680

7. UDP-N-Acetylglucosamine 4-Epimerase (UAG4E), EC 5.1.3.7
   UDP-N-acetyl-alpha-D-glucosamine(2-) ⇌ UDP-N-acetyl-D-galactosamine(2-)  (cytoplasm)
   Genes: B9A13_RS12025 or B9A13_RS08275

8. UDP-N-acetylglucosamine 1-carboxyvinyltransferase (EC 2.5.1.7) (UAGCVT_r)
   Phosphoenolpyruvate + UDP-N-acetyl-alpha-D-glucosamine(2-) ⇌ hydrogenphosphate + UDP-N-acetyl-3-O-(1-carboxyvinyl)-D-glucosamine  (cytoplasm)
   Genes: B9A13_RS12600 or B9A13_RS02315

9. UDPgalactopyranose mutase (UDPGALM), EC 5.4.99.9
   UDP-D-galactose(2-) → UDP-D-galacto-1,4-furanose  (cytoplasm)
   Genes: B9A13_RS10235 or B9A13_RS12020